Mycobactin biosynthesis in Jiangella anatolica

Class: Siderophore biosynthesis. Proteins placed by automatic annotation (unreviewed entries).

Other members. Genes: C1I92_31625 (A0A2W2B016), C1I92_15565 (A0A2W2BRI8)
